Organism: Dictyostelium discoideum

Inferred computationally, by protein orthology, from the curated human pathway; names of forms and residue numbers follow that pathway's proteins.

Steps (the source gives no order):

Step 1. Na+/H+ exchanger transport (at late endosome membrane)
Equation: Na+ [cytosol] + H+ [late endosome lumen] => Na+ [late endosome lumen] + H+ [cytosol]
Catalyst: Homologues of SLC9A9 [late endosome membrane], sodium:proton antiporter activity
Where:
  Homologues of SLC9A9 = any of nhe2 (DDB_G0281877)(1-645), nhe1(1-645)
Evidence (PubMed): 15522866

Step 2. Na+/H+ exchanger transport (at early endosome membrane)
Equation: Na+ [cytosol] + H+ [early endosome lumen] => Na+ [early endosome lumen] + H+ [cytosol]
Catalyst: SLC9A6,7 [early endosome membrane], sodium:proton antiporter activity
Where:
  SLC9A6,7 = any of Homologues of SLC9A6, nhe2 (DDB_G0281877)(1-725)
  Homologues of SLC9A6 = any of nhe2 (DDB_G0281877)(1-701), nhe1(1-701)
Evidence (PubMed): 11940519, 15522866

Step 3. Na+/H+ exchanger transport (at trans-golgi membrane)
Equation: Na+ [cytosol] + H+ [Golgi lumen] => Na+ [Golgi lumen] + H+ [cytosol]
Catalyst: nhe2 (DDB_G0281877)(1-725) [Golgi membrane], sodium:proton antiporter activity
Evidence (PubMed): 15522866, 11279194

Step 4. Na+/H+ exchanger transport (at cell membrane)
Equation: Na+ [extracellular region] + H+ [cytosol] => Na+ [cytosol] + H+ [extracellular region]
Catalyst: SLC9A1-5 [plasma membrane], sodium:proton antiporter activity
Where:
  SLC9A1-5 = any of Homologues of SLC9A1, Homologues of SLC9A2, Homologues of SLC9A3, Homologues of SLC9A4, Homologues of SLC9A5
  Homologues of SLC9A1 = any of nhe2 (DDB_G0281877)(1-815), nhe1(1-815)
  Homologues of SLC9A2 = any of nhe2 (DDB_G0281877)(1-812), nhe1(1-812)
  Homologues of SLC9A3 = any of nhe2 (DDB_G0281877)(1-834), nhe1(1-834)
  Homologues of SLC9A4 = any of nhe2 (DDB_G0281877)(1-798), nhe1(1-798)
  Homologues of SLC9A5 = any of nhe2 (DDB_G0281877)(1-896), nhe1(1-896)
Evidence (PubMed): 7631746, 9933641, 10444453, 2536298

Participating genes (2): DDB_G0281877, nhe1

These steps make up the pathway: Sodium/Proton exchangers
Reactome R-DDI-425986; GO: sodium ion transmembrane transport (GO:0035725)

Parent pathway: Metal ion SLC transporters

Evidence (PubMed): 12845533, 15522866, 11279194